One subsystem of EMBL GEMs Intestinibacillus massiliensis type strain Marseille P3216, a genome-scale metabolic model of Intestinibacillus massiliensis type strain Marseille P3216: 4 reactions and 3 genes.
The model file names no subsystems; reactions are grouped by the subsystem or pathway that their identifiers have in BiGG, VMH, KEGG or MetaCyc, so a group may be only a fragment of its pathway.

- L-Aspartate 4-semialdehyde + H+ + NADPH + Putrescine => H2O + NADP+ + Carboxyspermidine in the cytosol. Carboxyspermidine dehydrogenase (EC 1.5.1.43), encoded by WP_087065985.1.
- H+ + Carboxyspermidine => CO2 + Spermidine in the cytosol. Carboxynorspermidine decarboxylase (EC 4.1.1.96), encoded by WP_087065984.1.
- LL-2,6-Diaminoheptanedioate + 2-Oxoglutarate => L-Glutamate + H+ + H2O + 2,3,4,5-Tetrahydrodipicolinate in the cytosol. LL-diaminopimelate aminotransferase (EC 2.6.1.83), encoded by WP_087065610.1.
- Glyceraldehyde 3-phosphate + L-Glutamine + Alpha-D-Ribose 5-phosphate => L-Glutamate + H+ + 3 H2O + Phosphate + Pyridoxal 5'-phosphate in the cytosol. Pyridoxal-5-phosphate synthase, no gene assigned.

Subsystem: Amino Acid Metabolism